Organism: Sphingobium herbicidovorans NBRC 16415. Proteins placed by automatic annotation (unreviewed entries).

Sub-pathway: protein N(6)-(lipoyl)lysine from octanoyl-[acyl-carrier-protein]
Step 1 of 2: lipoyl(octanoyl) transferase (EC 2.3.1.181). Genes: lipB (BV98_002925, A0A086P6T0)
  octanoyl-[ACP] + L-lysyl-[protein] = N(6)-octanoyl-L-lysyl-[protein] + holo-[ACP] + H(+) [RHEA:17665]
Step 2 of 2: lipoyl synthase (EC 2.8.1.8). Genes: lipA (BV98_002095, A0A086P9T2)
  [[Fe-S] cluster scaffold protein carrying a second [4Fe-4S](2+) cluster] + N(6)-octanoyl-L-lysyl-[protein] + 2 oxidized [2Fe-2S]-[ferredoxin] + 2 S-adenosyl-L-methionine + 4 H(+) = [[Fe-S] cluster scaffold protein] + N(6)-[(R)-dihydrolipoyl]-L-lysyl-[protein] + 4 Fe(3+) + 2 hydrogen sulfide + 2 5'-deoxyadenosine + 2 L-methionine + 2 reduced [2Fe-2S]-[ferredoxin] [RHEA:16585]

Pathway: protein lipoylation via endogenous pathway (protein modification) in Sphingobium herbicidovorans NBRC 16415.
